Chromatin organisation > post-translational histone modification > histone arginine methylation
Musa acuminata, MapMan bin assignment (PLAZA 5.0)

Identifier: 12.3.4
Parent bin: Chromatin organisation > post-translational histone modification
Child terms with annotated genes: Chromatin organisation > post-translational histone modification > histone arginine methylation > histone methylase (PRMT1) (1); Chromatin organisation > post-translational histone modification > histone arginine methylation > histone methylase (PRMT4) (2); Chromatin organisation > post-translational histone modification > histone arginine methylation > TDRD3-TOP3B methyl-arginine reader complex (2)

Chromatin organisation > post-translational histone modification > histone arginine methylation > histone methylase (PRMT1) (1):
Ma06_g23240

Chromatin organisation > post-translational histone modification > histone arginine methylation > histone methylase (PRMT4) (2):
Ma11_g14430, Ma11_g18870

Chromatin organisation > post-translational histone modification > histone arginine methylation > TDRD3-TOP3B methyl-arginine reader complex (2):
Ma02_g18730, Ma08_g32280
